CDP-diacylglycerol biosynthesis in Allopontixanthobacter sediminis

Class: Phospholipid metabolism. Proteins placed by automatic annotation (unreviewed entries).

Sub-pathway: CDP-diacylglycerol from sn-glycerol 3-phosphate
Step 3 of 3: phosphatidate cytidylyltransferase (EC 2.7.7.41). Genes: GRI65_05670 (A0A845B2V5)
  a 1,2-diacyl-sn-glycero-3-phosphate + CTP + H(+) = a CDP-1,2-diacyl-sn-glycerol + diphosphate [RHEA:16229]
